L-leucine biosynthesis in Bifidobacterium eulemuris

Class: Amino-acid biosynthesis. Proteins placed by automatic annotation (unreviewed entries).

Sub-pathway: L-leucine from 3-methyl-2-oxobutanoate
Step 1 of 4: 2-isopropylmalate synthase (EC 2.3.3.13). Genes: leuA (BE0216_08525, A0A261G0N6)
  3-methyl-2-oxobutanoate + acetyl-CoA + H2O = (2S)-2-isopropylmalate + CoA + H(+) [RHEA:21524]
Step 2 of 4: 3-isopropylmalate dehydratase (EC 4.2.1.33). Genes: leuC (BE0216_08725, A0A261G014), leuD (BE0216_08730, A0A261G031)
  (2R,3S)-3-isopropylmalate = (2S)-2-isopropylmalate [RHEA:32287]
Step 3 of 4: 3-isopropylmalate dehydrogenase (EC 1.1.1.85). Genes: leuB (BE0216_09930, A0A261GB04)
  (2R,3S)-3-isopropylmalate + NAD(+) = 4-methyl-2-oxopentanoate + CO2 + NADH [RHEA:32271]
Step 4 of 4: branched-chain-amino-acid transaminase (EC 2.6.1.42). Genes: BE0216_01295 (A0A261GCS6)
  L-leucine + 2-oxoglutarate = 4-methyl-2-oxopentanoate + L-glutamate [RHEA:18321]
  L-valine + 2-oxoglutarate = 3-methyl-2-oxobutanoate + L-glutamate [RHEA:24813]
  L-isoleucine + 2-oxoglutarate = (S)-3-methyl-2-oxopentanoate + L-glutamate [RHEA:24801]
